Organism: Polynucleobacter victoriensis. Proteins placed by automatic annotation (unreviewed entries).

Sub-pathway: L-serine from 3-phospho-D-glycerate
Step 2 of 3: phosphoserine transaminase (EC 2.6.1.52). Genes: serC (SAMN06295916_0409, A0A212T4Y5)
  O-phospho-L-serine + 2-oxoglutarate = 3-phosphooxypyruvate + L-glutamate [RHEA:14329]
  4-(phosphooxy)-L-threonine + 2-oxoglutarate = (R)-3-hydroxy-2-oxo-4-phosphooxybutanoate + L-glutamate [RHEA:16573]
Step 3 of 3: phosphoserine phosphatase (EC 3.1.3.3). Genes: SAMN06295916_0019 (A0A212SZM2)
  O-phospho-D-serine + H2O = D-serine + phosphate [RHEA:24873]
  O-phospho-L-serine + H2O = L-serine + phosphate [RHEA:21208]

Pathway: L-serine biosynthesis (amino-acid biosynthesis) in Polynucleobacter victoriensis.
